Pentose phosphate pathway in Aspergillus fischeri NRRL 181

Class: Carbohydrate degradation. Proteins placed by automatic annotation (unreviewed entries).

Sub-pathway: D-ribose 5-phosphate from D-ribulose 5-phosphate (non-oxidative stage)
Step 1 of 1: ribose-5-phosphate isomerase (EC 5.3.1.6). Genes: NFIA_056380 (A1DNB8)
  aldehydo-D-ribose 5-phosphate = D-ribulose 5-phosphate [RHEA:14657]

Sub-pathway: D-glyceraldehyde 3-phosphate and beta-D-fructose 6-phosphate from D-ribose 5-phosphate and D-xylulose 5-phosphate (non-oxidative stage)
Step 2 of 3: transaldolase (EC 2.2.1.2). Genes: NFIA_078100 (A1DER3)
  D-sedoheptulose 7-phosphate + D-glyceraldehyde 3-phosphate = D-erythrose 4-phosphate + beta-D-fructose 6-phosphate [RHEA:17053]

Sub-pathway: D-ribulose 5-phosphate from D-glucose 6-phosphate (oxidative stage)
Step 1 of 3: glucose-6-phosphate dehydrogenase (NADP(+)) (EC 1.1.1.49); glucose-6-phosphate dehydrogenase [NAD(P)(+)] (EC 1.1.1.363). Genes: NFIA_068650 (A1D7K1)
  D-glucose 6-phosphate + NADP(+) = 6-phospho-D-glucono-1,5-lactone + NADPH + H(+) [RHEA:15841]
Step 2 of 3: 6-phosphogluconolactonase (EC 3.1.1.31). Genes: NFIA_021660 (A1D4W4)
  6-phospho-D-glucono-1,5-lactone + H2O = 6-phospho-D-gluconate + H(+) [RHEA:12556]
Step 3 of 3: phosphogluconate dehydrogenase (NADP(+)-dependent, decarboxylating) (EC 1.1.1.44). Genes: NFIA_053740 (A1DMK7), NFIA_054380 (A1DMS1)
  6-phospho-D-gluconate + NADP(+) = D-ribulose 5-phosphate + CO2 + NADPH [RHEA:10116]

Sub-pathway: D-xylulose 5-phosphate from D-ribulose 5-phosphate (non-oxidative stage)
Step 1 of 1: ribulose-phosphate 3-epimerase (EC 5.1.3.1). Genes: NFIA_090440 (A1DI79)
  D-ribulose 5-phosphate = D-xylulose 5-phosphate [RHEA:13677]
